Cetn3
Organism: Mus musculus (translated from human by orthology)
Evidence: text mining, prediction, high-throughput screens or automatic expansion of pathway diagrams; not curated as such by hand
Identifier: O35648
Protein name: Centrin-3

Text-mined or predicted regulation:
- Transcription factors without a cited paper, each regulates transcription of Cetn3: Cebpa, Egr1, Ets1, Fos, Foxa1, Gata2, Gata3, Hnf4a, Prdm14, Sox2, Stat1, Tfap2c, Tp53, Vdr [PAZAR, DoRothEA confidence D]; Ctcf [ARACNe-GTEx, PAZAR, DoRothEA confidence D]; Esr2 [ReMap, DoRothEA confidence D]